# Plp1
Organism: Rattus norvegicus (translated from human by orthology)
Identifier: P60203
Protein name: Myelin proteolipid protein

Regulation collected from pathway and interaction resources:
1. Sox10 (Transcription factor SOX-10) activates Plp1 [SPIKE; PMID 11799060]
2. Yy1 induces transcription of Plp1 [ExTRI, NTNU.Curated, Pavlidis2021; PMID 11331422, 21973168, 23676464, 24495672]
3. Ppard induces transcription of Plp1 [ExTRI, NTNU.Curated; PMID 22879602]
4. Transcription factors without a cited paper, each regulates transcription of Plp1: Sox10 [ReMap, TFe, DoRothEA confidence A]
5. Binding partners, no direction known: Bcl2l13 [HINT, HuRI, IntAct; PMID 26871637, 32296183]; Creb3l1 [HINT, HuRI, IntAct; PMID 25910212, 26871637, 32296183]; Ptprn [HINT, HuRI, IntAct; PMID 25910212, 26871637, 32296183]